A KEGG organism pathway
Organism: Gordonia mangrovi (Prokaryotes > Bacteria > Actinomycetota > Gordonia)
The steps and any description are KEGG's general ones. This genome's genes are matched to them by orthology.

Reactions:
- L-Tyrosine => L-Tyrosyl-tRNA(Tyr). ATP + L-Tyrosine + tRNA(Tyr) <=> AMP + Diphosphate + L-Tyrosyl-tRNA(Tyr) (R02918, EC 6.1.1.1). Catalysed by tyrosyl-tRNA synthetase: tyrS (NWF22_23725).
- L-Alanine => L-Alanyl-tRNA. ATP + L-Alanine + tRNA(Ala) <=> AMP + Diphosphate + L-Alanyl-tRNA (R03038, EC 6.1.1.7). Catalysed by alanyl-tRNA synthetase: alaS (NWF22_21750).
- L-Arginine => L-Arginyl-tRNA(Arg). ATP + L-Arginine + tRNA(Arg) <=> AMP + Diphosphate + L-Arginyl-tRNA(Arg) (R03646, EC 6.1.1.19). Catalysed by arginyl-tRNA synthetase: argS (NWF22_19570).
- L-Asparaginyl-tRNA(Asn) => L-Aspartyl-tRNA(Asn). L-Asparaginyl-tRNA(Asn) + L-Glutamate + Orthophosphate + ADP <=> L-Aspartyl-tRNA(Asn) + L-Glutamine + ATP + H2O (R04212, EC 6.3.5.6). Catalysed by aspartyl-tRNA(Asn)/glutamyl-tRNA(Gln) amidotransferase subunit A: gatA (NWF22_01245), NWF22_06895; aspartyl-tRNA(Asn)/glutamyl-tRNA(Gln) amidotransferase subunit B: gatB (NWF22_01210); aspartyl-tRNA(Asn)/glutamyl-tRNA(Gln) amidotransferase subunit C: gatC (NWF22_01250).
- L-Cysteine => L-Cysteinyl-tRNA(Cys). ATP + L-Cysteine + tRNA(Cys) <=> AMP + Diphosphate + L-Cysteinyl-tRNA(Cys) (R03650, EC 6.1.1.16). Catalysed by cysteinyl-tRNA synthetase: cysS (NWF22_06110).
- Glutaminyl-tRNA => L-Glutamyl-tRNA(Gln). Glutaminyl-tRNA + L-Glutamate + Orthophosphate + ADP <=> L-Glutamyl-tRNA(Gln) + L-Glutamine + ATP + H2O (R03905, EC 6.3.5.7). Catalysed by aspartyl-tRNA(Asn)/glutamyl-tRNA(Gln) amidotransferase subunit A: gatA, NWF22_06895; aspartyl-tRNA(Asn)/glutamyl-tRNA(Gln) amidotransferase subunit B: gatB; aspartyl-tRNA(Asn)/glutamyl-tRNA(Gln) amidotransferase subunit C: gatC.
- Glycine => Glycyl-tRNA(Gly). ATP + Glycine + tRNA(Gly) <=> AMP + Diphosphate + Glycyl-tRNA(Gly) (R03654, EC 6.1.1.14). Catalysed by glycyl-tRNA synthetase: NWF22_00745.
- L-Histidine => L-Histidyl-tRNA(His). ATP + L-Histidine + tRNA(His) <=> AMP + Diphosphate + L-Histidyl-tRNA(His) (R03655, EC 6.1.1.21). Catalysed by histidyl-tRNA synthetase: hisS (NWF22_21700).
- L-Isoleucine => L-Isoleucyl-tRNA(Ile). ATP + L-Isoleucine + tRNA(Ile) <=> AMP + Diphosphate + L-Isoleucyl-tRNA(Ile) (R03656, EC 6.1.1.5). Catalysed by isoleucyl-tRNA synthetase: ileS (NWF22_00070).
- L-Leucine => L-Leucyl-tRNA. ATP + L-Leucine + tRNA(Leu) <=> AMP + Diphosphate + L-Leucyl-tRNA (R03657, EC 6.1.1.4). Catalysed by leucyl-tRNA synthetase: leuS (NWF22_10245).
- L-Lysine => L-Lysyl-tRNA. ATP + L-Lysine + tRNA(Lys) <=> AMP + Diphosphate + L-Lysyl-tRNA (R03658, EC 6.1.1.6). Catalysed by lysyl-tRNA synthetase, class II: lysS (NWF22_06490), lysX (NWF22_10565).
- L-Methionine => L-Methionyl-tRNA. ATP + L-Methionine + tRNA(Met) <=> AMP + Diphosphate + L-Methionyl-tRNA (R03659, EC 6.1.1.10). Catalysed by methionyl-tRNA synthetase: metG (NWF22_18010).
- L-Methionyl-tRNA + 10-Formyltetrahydrofolate <=> Tetrahydrofolate + N-Formylmethionyl-tRNA (R03940, EC 2.1.2.9). Catalysed by methionyl-tRNA formyltransferase: fmt (NWF22_21875).
- L-Phenylalanine => L-Phenylalanyl-tRNA(Phe). ATP + L-Phenylalanine + tRNA(Phe) <=> AMP + Diphosphate + L-Phenylalanyl-tRNA(Phe) (R03660, EC 6.1.1.20). Catalysed by phenylalanyl-tRNA synthetase alpha chain: pheS (NWF22_23785); phenylalanyl-tRNA synthetase beta chain: pheT (NWF22_23780).
- L-Proline => L-Prolyl-tRNA(Pro). ATP + L-Proline + tRNA(Pro) <=> AMP + Diphosphate + L-Prolyl-tRNA(Pro) (R03661, EC 6.1.1.15). Catalysed by prolyl-tRNA synthetase: NWF22_20810.
- L-Serine => L-Seryl-tRNA(Ser). ATP + L-Serine + tRNA(Ser) <=> AMP + Diphosphate + L-Seryl-tRNA(Ser) (R03662, EC 6.1.1.11). Catalysed by seryl-tRNA synthetase: serS (NWF22_10790).
- L-Threonine => L-Threonyl-tRNA(Thr). ATP + L-Threonine + tRNA(Thr) <=> AMP + Diphosphate + L-Threonyl-tRNA(Thr) (R03663, EC 6.1.1.3). Catalysed by threonyl-tRNA synthetase: thrS (NWF22_21580).
- L-Tryptophan => L-Tryptophanyl-tRNA(Trp). ATP + L-Tryptophan + tRNA(Trp) <=> AMP + Diphosphate + L-Tryptophanyl-tRNA(Trp) (R03664, EC 6.1.1.2). Catalysed by tryptophanyl-tRNA synthetase: trpS (NWF22_19005).
- L-Valine => L-Valyl-tRNA(Val). ATP + L-Valine + tRNA(Val) <=> AMP + Diphosphate + L-Valyl-tRNA(Val) (R03665, EC 6.1.1.9). Catalysed by valyl-tRNA synthetase: NWF22_20355.
- L-Aspartate => L-Aspartyl-tRNA(Asp). tRNA(Asp) + L-Aspartate + ATP <=> L-Aspartyl-tRNA(Asp) + Diphosphate + AMP (R05577, EC 6.1.1.12). Catalysed by aspartyl-tRNA synthetase: aspS (NWF22_21720).
- L-Glutamate => L-Glutamyl-tRNA(Glu). tRNA(Glu) + L-Glutamate + ATP <=> L-Glutamyl-tRNA(Glu) + Diphosphate + AMP (R05578, EC 6.1.1.17). Catalysed by glutamyl-tRNA synthetase: gltX (NWF22_01110), gluQRS (NWF22_11470).
- L-Serine => L-Seryl-tRNA(Sec). ATP + L-Serine + tRNA(Sec) <=> AMP + Diphosphate + L-Seryl-tRNA(Sec) (R08218, EC 6.1.1.11). Catalysed by seryl-tRNA synthetase: serS.

Other genes on the map:
- NWF22_02070: tRNA-Ala [K14218]
- NWF22_10010: tRNA-Ala [K14218]
- NWF22_17870: tRNA-Ala [K14218]
- NWF22_11265: tRNA-Arg [K14219]
- NWF22_17290: tRNA-Arg [K14219]
- NWF22_19565: tRNA-Arg [K14219]
- NWF22_20175: tRNA-Arg [K14219]
- NWF22_00695: tRNA-Asn [K14220]
- NWF22_16325: tRNA-Asp [K14221]
- NWF22_21505: tRNA-Cys [K14222]
- NWF22_01105: tRNA-Gln [K14223]
- NWF22_18145: tRNA-Gln [K14223]
- NWF22_01100: tRNA-Glu [K14224]
- NWF22_16320: tRNA-Glu [K14224]
- NWF22_07575: tRNA-Gly [K14225]
- NWF22_20315: tRNA-Gly [K14225]
- NWF22_21510: tRNA-Gly [K14225]
- NWF22_20120: tRNA-His [K14226]
- NWF22_10015: tRNA-Ile [K14227]
- NWF22_09915: tRNA-Leu [K14228]
- NWF22_18415: tRNA-Leu [K14228]
- NWF22_19930: tRNA-Leu [K14228]
- NWF22_22200: tRNA-Leu [K14228]
- NWF22_24025: tRNA-Leu [K14228]
- NWF22_16310: tRNA-Lys [K14229]
- NWF22_20075: tRNA-Lys [K14229]
- NWF22_00720: tRNA-Ile [K14230]
- NWF22_02245: tRNA-Met [K14230]
- NWF22_02250: tRNA-Met [K14230]
- NWF22_04265: tRNA-Met [K14230]
- NWF22_16330: tRNA-Phe [K14231]
- NWF22_08325: tRNA-Pro [K14232]
- NWF22_20320: tRNA-Pro [K14232]
- NWF22_23620: tRNA-Pro [K14232]
- NWF22_08620: tRNA-Ser [K14233]
- NWF22_11215: tRNA-Ser [K14233]
- NWF22_11260: tRNA-Ser [K14233]
- NWF22_11315: tRNA-Ser [K14233]
- NWF22_04270: tRNA-Thr [K14234]
- NWF22_08060: tRNA-Thr [K14234]
- NWF22_14115: tRNA-Thr [K14234]
- NWF22_04245: tRNA-Trp [K14235]
- NWF22_04275: tRNA-Tyr [K14236]
- NWF22_00595: tRNA-Val [K14237]
- NWF22_21500: tRNA-Val [K14237]
- NWF22_21515: tRNA-Val [K14237]

Name of this pathway: Aminoacyl-tRNA biosynthesis - Gordonia mangrovi
KEGG pathway gmg00970
Class: Genetic Information Processing > Translation
